Transport, periplasmatic in Alloprevotella rava F0323
Subsystem of AGORA2 Alloprevotella rava F0323, a genome-scale metabolic model of Alloprevotella rava F0323, version 2.01. It holds 156 reactions.

- meso-2,6-Diaminoheptanedioate [extracellular space] <=> meso-2,6-Diaminoheptanedioate [periplasm]. meso-2,6-Diaminoheptanedioate diffusion extracellular to periplasm, no gene assigned.
- meso-2,6-Diaminoheptanedioate [periplasm] + H+ [periplasm] <=> meso-2,6-Diaminoheptanedioate [cytosol] + H+ [cytosol]. meso-2,6-Diaminoheptanedioate transport via proton symport, reversible, periplasmatic, no gene assigned.
- 2-Oxobutanoate [extracellular space] <=> 2-Oxobutanoate [periplasm]. 2-Oxobutanoate diffusion extracellular to periplasm, no gene assigned.
- 2-Oxobutanoate [periplasm] + H+ [periplasm] <=> 2-Oxobutanoate [cytosol] + H+ [cytosol]. 2-Oxobutanoate transport via proton symport, reversible, periplasmatic, no gene assigned.
- N-acetylneuraminate [extracellular space] <=> N-acetylneuraminate [periplasm]. N-acetylneuraminate diffusion extracellular to periplasm, no gene assigned.
- N-acetylneuraminate [periplasm] + H+ [periplasm] => N-acetylneuraminate [cytosol] + H+ [cytosol]. N-acetylneuraminate proton symport, reversible, periplasmatic, no gene assigned.
- Acetate [extracellular space] <=> Acetate [periplasm]. acetate diffusion extracellular to periplasm, no gene assigned.
- Acetate [periplasm] <=> Acetate [cytosol]. acetate transporter, periplasmatic, no gene assigned.
- Adenosine [extracellular space] <=> Adenosine [periplasm]. Adenosine diffusion extracellular to periplasm, no gene assigned.
- Adenosine [periplasm] + H+ [periplasm] <=> Adenosine [cytosol] + H+ [cytosol]. Adenosine Transport Cnt3, periplasmatic, no gene assigned.
- Adenosylcobalamin [extracellular space] <=> Adenosylcobalamin [periplasm]. Adenosylcobalamin diffusion extracellular to periplasm, no gene assigned.
- Adenosylcobalamin [periplasm] + ATP [cytosol] + H2O [cytosol] => Adenosylcobalamin [cytosol] + ADP [cytosol] + H+ [cytosol] + phosphate [cytosol]. Adenosylcobalamin transport via ABC system, periplasmatic, no gene assigned.
- L-alanine [extracellular space] <=> L-alanine [periplasm]. L-alanine diffusion extracellular to periplasm, no gene assigned.
- L-alanine [periplasm] + H+ [periplasm] <=> L-alanine [cytosol] + H+ [cytosol]. L-Alanine Reversible Transport via Proton Symport, periplasmatic, no gene assigned.
- L-arginine [extracellular space] <=> L-arginine [periplasm]. L-arginine diffusion extracellular to periplasm, no gene assigned.
- L-arginine [periplasm] + H+ [periplasm] => L-arginine [cytosol] + H+ [cytosol]. L arginine transport in via proton symport, periplasmatic, no gene assigned.
- calcium(2+) [extracellular space] <=> calcium(2+) [periplasm]. calcium(2+) diffusion extracellular to periplasm (EC 3.6.3.8), no gene assigned.
- calcium(2+) [periplasm] + H+ [cytosol] => calcium(2+) [cytosol] + H+ [periplasm]. Calcium transport via proton antiport, irreversible, periplasmatic, no gene assigned.
- Cob(I)alamin [extracellular space] <=> Cob(I)alamin [periplasm]. Cob(I)alamin diffusion extracellular to periplasm, no gene assigned.
- ATP [cytosol] + Cob(I)alamin [periplasm] + H2O [cytosol] => ADP [cytosol] + Cob(I)alamin [cytosol] + H+ [cytosol] + phosphate [cytosol]. Cob(1)alamin transport via ABC system, periplasmatic (EC 3.6.3.33), no gene assigned.
- Cob(II)alamin [extracellular space] <=> Cob(II)alamin [periplasm]. Cob(II)alamin diffusion extracellular to periplasm, no gene assigned.
- ATP [cytosol] + Cob(II)alamin [periplasm] + H2O [cytosol] => ADP [cytosol] + Cob(II)alamin [cytosol] + H+ [cytosol] + phosphate [cytosol]. Cob(II)alamin transport via ABC system, periplasmatic, no gene assigned.
- ATP [cytosol] + Cadmium [cytosol] + H2O [cytosol] => ADP [cytosol] + Cadmium [periplasm] + H+ [cytosol] + phosphate [cytosol]. cadmium transport out via ABC system, periplasmatic, no gene assigned.
- Cadmium [extracellular space] <=> Cadmium [periplasm]. Cadmium diffusion extracellular to periplasm, no gene assigned.
- Chloride [extracellular space] <=> Chloride [periplasm]. Chloride diffusion extracellular to periplasm, no gene assigned.
- Chloride [periplasm] <=> Chloride [cytosol]. Major Facilitator(MFS) TCDB:2.A.1.14.6, periplasmatic, no gene assigned.
- CO2 [extracellular space] <=> CO2 [periplasm]. carbon dioxide diffusion extracellular to periplasm, no gene assigned.
- CO2 [periplasm] <=> CO2 [cytosol]. CO2 Transporter via Diffusion, periplasmatic, no gene assigned.
- Co2+ [extracellular space] <=> Co2+ [periplasm]. Co2+ diffusion extracellular to periplasm, no gene assigned.
- Co2+ [cytosol] <=> Co2+ [periplasm]. cobalt transport in/out via permease (no H+), periplasmatic, no gene assigned.
- chromate [cytosol] + H+ [periplasm] <=> chromate [periplasm] + H+ [cytosol]. chromate transport out via proton antiport, periplasmatic, no gene assigned.
- chromate [extracellular space] <=> chromate [periplasm]. chromate diffusion extracellular to periplasm, no gene assigned.
- Cu2+ [extracellular space] <=> Cu2+ [periplasm]. Cu2+ diffusion extracellular to periplasm, no gene assigned.
- ATP [cytosol] + Cu2+ [periplasm] + H2O [cytosol] => ADP [cytosol] + Cu2+ [cytosol] + H+ [cytosol] + phosphate [cytosol]. Copper transport via ABC system, periplasmatic, no gene assigned.
- ATP [cytosol] + Cu2+ [cytosol] + H2O [cytosol] => ADP [cytosol] + Cu2+ [periplasm] + H+ [cytosol] + phosphate [cytosol]. Copper export via ATPase, periplasmatic, no gene assigned.
- Cytidine [extracellular space] <=> Cytidine [periplasm]. Cytidine diffusion extracellular to periplasm, no gene assigned.
- Cytidine [periplasm] + H+ [periplasm] <=> Cytidine [cytosol] + H+ [cytosol]. Cytidine Transport in via Proton Symport, Reversible, periplasmatic, no gene assigned.
- 2-deoxyadenosine [extracellular space] <=> 2-deoxyadenosine [periplasm]. 2-deoxyadenosine diffusion extracellular to periplasm, no gene assigned.
- 2-deoxyadenosine [periplasm] + H+ [periplasm] <=> 2-deoxyadenosine [cytosol] + H+ [cytosol]. deoxyadenosine transport in via proton symport reversible, periplasmatic, no gene assigned.
- Deoxycytidine [extracellular space] <=> Deoxycytidine [periplasm]. Deoxycytidine diffusion extracellular to periplasm, no gene assigned.
- Deoxycytidine [periplasm] + H+ [periplasm] <=> Deoxycytidine [cytosol] + H+ [cytosol]. deoxycytidine transport in via proton symport reversible, periplasmatic, no gene assigned.
- Deoxyguanosine [extracellular space] <=> Deoxyguanosine [periplasm]. Deoxyguanosine diffusion extracellular to periplasm, no gene assigned.
- Deoxyguanosine [periplasm] + H+ [periplasm] => Deoxyguanosine [cytosol] + H+ [cytosol]. deoxyguanosine transport in via proton symport, periplasmatic, no gene assigned.
- Deoxyinosine [extracellular space] <=> Deoxyinosine [periplasm]. Deoxyinosine diffusion extracellular to periplasm, no gene assigned.
- Deoxyinosine [periplasm] + H+ [periplasm] => Deoxyinosine [cytosol] + H+ [cytosol]. deoxyinosine transport in via proton symport, periplasmatic, no gene assigned.
- Deoxyuridine [extracellular space] <=> Deoxyuridine [periplasm]. Deoxyuridine diffusion extracellular to periplasm, no gene assigned.
- Deoxyuridine [periplasm] + H+ [periplasm] => Deoxyuridine [cytosol] + H+ [cytosol]. deoxyuridine transport in via proton symport, periplasmatic, no gene assigned.
- Fe2+ [extracellular space] <=> Fe2+ [periplasm]. Fe2+ diffusion extracellular to periplasm, no gene assigned.
- ATP [cytosol] + Fe2+ [periplasm] + H2O [cytosol] => ADP [cytosol] + Fe2+ [cytosol] + H+ [cytosol] + phosphate [cytosol]. iron (II) transport via ABC system, periplasmatic, no gene assigned.
- Fe3+ [extracellular space] <=> Fe3+ [periplasm]. Fe3+ diffusion extracellular to periplasm, no gene assigned.
- ATP [cytosol] + Fe3+ [periplasm] + H2O [cytosol] => ADP [cytosol] + Fe3+ [cytosol] + H+ [cytosol] + phosphate [cytosol]. iron (III) transport via ABC system, periplasmatic (EC 3.6.3.30), no gene assigned.
- Folate [extracellular space] <=> Folate [periplasm]. Folate diffusion extracellular to periplasm, no gene assigned.
- ATP [cytosol] + Folate [periplasm] + H2O [cytosol] => ADP [cytosol] + Folate [cytosol] + H+ [cytosol] + phosphate [cytosol]. Folate transport via ECF transporter, periplasmatic, no gene assigned.
- Formate [extracellular space] <=> Formate [periplasm]. Formate diffusion extracellular to periplasm, no gene assigned.
- Formate [periplasm] <=> Formate [cytosol]. formate transport via diffusion, periplasmatic, no gene assigned.
- D-Fructose [extracellular space] <=> D-Fructose [periplasm]. D-Fructose diffusion extracellular to periplasm, no gene assigned.
- D-Fructose [periplasm] + H+ [periplasm] <=> D-Fructose [cytosol] + H+ [cytosol]. D-fructose transport in via proton symport reversible, periplasmatic, no gene assigned.
- Fumarate [extracellular space] <=> Fumarate [periplasm]. Fumarate diffusion extracellular to periplasm, no gene assigned.
- Fumarate [periplasm] + H+ [periplasm] => Fumarate [cytosol] + H+ [cytosol]. fumarate irreversible transport via symport, periplasmatic, no gene assigned.
- D-glucose [extracellular space] <=> D-glucose [periplasm]. D-glucose diffusion extracellular to periplasm, no gene assigned.
- ATP [cytosol] + D-glucose [periplasm] + H2O [cytosol] => ADP [cytosol] + D-glucose [cytosol] + H+ [cytosol] + phosphate [cytosol]. D-glucose transport via ABC system, periplasmatic (EC 3.6.3.17), no gene assigned.
- L-glutamate [extracellular space] <=> L-glutamate [periplasm]. L-glutamate diffusion extracellular to periplasm, no gene assigned.
- L-glutamate [periplasm] + H+ [periplasm] <=> L-glutamate [cytosol] + H+ [cytosol]. L-glutamate transport via proton symport, reversible, periplasmatic, no gene assigned.
- Guanosine [extracellular space] <=> Guanosine [periplasm]. Guanosine diffusion extracellular to periplasm, no gene assigned.
- Guanosine [periplasm] + H+ [periplasm] <=> Guanosine [cytosol] + H+ [cytosol]. Guanosine Transport in via Proton Symport Reversible, periplasmatic, no gene assigned.
- Oxidized glutathione [extracellular space] <=> Oxidized glutathione [periplasm]. Oxidized glutathione diffusion extracellular to periplasm, no gene assigned.
- Oxidized glutathione [periplasm] => Oxidized glutathione [cytosol]. oxidized glutathione irreversible uniport, periplasmatic, no gene assigned.
- H2O [extracellular space] <=> H2O [periplasm]. Water diffusion extracellular to periplasm, no gene assigned.
- H2O [periplasm] <=> H2O [cytosol]. H2O Transport via Diffusion, periplasmatic, no gene assigned.
- Hydrogen sulfide [extracellular space] <=> Hydrogen sulfide [periplasm]. Hydrogen sulfide diffusion extracellular to periplasm, no gene assigned.
- Hydrogen sulfide [periplasm] <=> Hydrogen sulfide [cytosol]. h2s transport (diffusion), periplasmatic, no gene assigned.
- ATP [cytosol] + H2O [cytosol] + Hg2+ [cytosol] => ADP [cytosol] + H+ [cytosol] + Hg2+ [periplasm] + phosphate [cytosol]. Mercury (Hg+2) ABC transporter, periplasmatic, no gene assigned.
- Hg2+ [extracellular space] <=> Hg2+ [periplasm]. Hg2+ diffusion extracellular to periplasm, no gene assigned.
- L-histidine [extracellular space] <=> L-histidine [periplasm]. L-histidine diffusion extracellular to periplasm, no gene assigned.
- H+ [periplasm] + L-histidine [periplasm] <=> H+ [cytosol] + L-histidine [cytosol]. L-histidine reversible transport via proton symport, periplasmatic, no gene assigned.
- H+ [extracellular space] <=> H+ [periplasm]. proton diffusion extracellular to periplasm, no gene assigned.
- L-isoleucine [extracellular space] <=> L-isoleucine [periplasm]. L-isoleucine diffusion extracellular to periplasm, no gene assigned.
- H+ [periplasm] + L-isoleucine [periplasm] <=> H+ [cytosol] + L-isoleucine [cytosol]. L-isoleucine reversible transport via proton symport, periplasmatic, no gene assigned.
- Inosine [extracellular space] <=> Inosine [periplasm]. Inosine diffusion extracellular to periplasm, no gene assigned.
- H+ [periplasm] + Inosine [periplasm] <=> H+ [cytosol] + Inosine [cytosol]. Inosine Transport in via Proton Symport, Reversible, periplasmatic, no gene assigned.
- potassium [extracellular space] <=> potassium [periplasm]. potassium diffusion extracellular to periplasm, no gene assigned.
- potassium [periplasm] <=> potassium [cytosol]. potassium transport via uniport reversible (facilitated diffusion), periplasmatic, no gene assigned.
- H+ [periplasm] + potassium [cytosol] => H+ [cytosol] + potassium [periplasm]. potassium proton antiporter irreversible, periplasmatic, no gene assigned.
- Lactose [extracellular space] <=> Lactose [periplasm]. Lactose diffusion extracellular to periplasm, no gene assigned.
- ATP [cytosol] + H2O [cytosol] + Lactose [periplasm] => ADP [cytosol] + H+ [cytosol] + Lactose [cytosol] + phosphate [cytosol]. lactose transport via ABC system (import), periplasmatic, no gene assigned.
- L-leucine [extracellular space] <=> L-leucine [periplasm]. L-leucine diffusion extracellular to periplasm, no gene assigned.
- H+ [periplasm] + L-leucine [periplasm] <=> H+ [cytosol] + L-leucine [cytosol]. L-leucine reversible transport via proton symport, periplasmatic, no gene assigned.
- L-lysine [extracellular space] <=> L-lysine [periplasm]. L-lysine diffusion extracellular to periplasm, no gene assigned.
- H+ [periplasm] + L-lysine [cytosol] <=> H+ [cytosol] + L-lysine [periplasm]. L-lysine transport out via proton antiport reversible, periplasmatic, no gene assigned.
- Maltose [extracellular space] <=> Maltose [periplasm]. Maltose diffusion extracellular to periplasm, no gene assigned.
- ATP [cytosol] + H2O [cytosol] + Maltose [periplasm] => ADP [cytosol] + H+ [cytosol] + Maltose [cytosol] + phosphate [cytosol]. maltose transport via ABC system, periplasmatic (EC 3.6.3.19), no gene assigned.
- D-Mannose [extracellular space] <=> D-Mannose [periplasm]. D-Mannose diffusion extracellular to periplasm, no gene assigned.
- ATP [cytosol] + H2O [cytosol] + D-Mannose [periplasm] => ADP [cytosol] + H+ [cytosol] + D-Mannose [cytosol] + phosphate [cytosol]. mannose transport via ABC transporter, periplasmatic, no gene assigned.
- magnesium [extracellular space] <=> magnesium [periplasm]. magnesium diffusion extracellular to periplasm, no gene assigned.
- ATP [cytosol] + H2O [cytosol] + magnesium [periplasm] => ADP [cytosol] + H+ [cytosol] + magnesium [cytosol] + phosphate [cytosol]. magnesium transport via ABC system, periplasmatic, no gene assigned.
- Mn2+ [extracellular space] <=> Mn2+ [periplasm]. Mn2+ diffusion extracellular to periplasm, no gene assigned.
- H+ [periplasm] + Mn2+ [periplasm] => H+ [cytosol] + Mn2+ [cytosol]. manganese transport in via proton symport, periplasmatic, no gene assigned.
- Menaquinone 7 [extracellular space] <=> Menaquinone 7 [periplasm]. Menaquinone 7 diffusion extracellular to periplasm, no gene assigned.
- Menaquinone 7 [periplasm] => Menaquinone 7 [cytosol]. Menaquinone secretion (menaquinone 7), periplasmatic, no gene assigned.
- Sodium [extracellular space] <=> Sodium [periplasm]. Sodium diffusion extracellular to periplasm, no gene assigned.
- H+ [cytosol] + Nicotinate [cytosol] <=> H+ [periplasm] + Nicotinate [periplasm]. Nicotinic acid transport by proton symport reversible, periplasmatic, no gene assigned.
- Nicotinate [extracellular space] <=> Nicotinate [periplasm]. Nicotinate diffusion extracellular to periplasm, no gene assigned.
- H+ [periplasm] + Sodium [cytosol] <=> H+ [cytosol] + Sodium [periplasm]. Sodium Proton Antiporter (H:Na Is 1:1), periplasmatic, no gene assigned.
- Ammonium [periplasm] <=> Ammonium [cytosol]. Transport of Ammonium ion, periplasmatic, no gene assigned.
- Ammonium [extracellular space] <=> Ammonium [periplasm]. Ammonium diffusion extracellular to periplasm, no gene assigned.
- O2 [periplasm] => O2 [cytosol]. O2 transport in via diffusion, periplasmatic, no gene assigned.
- O2 [extracellular space] <=> O2 [periplasm]. O2 diffusion extracellular to periplasm, no gene assigned.
- octadecanoate (n-C18:0) [extracellular space] <=> octadecanoate (n-C18:0) [periplasm]. octadecanoate (n-C18:0) diffusion extracellular to periplasm, no gene assigned.
- H+ [periplasm] + octadecanoate (n-C18:0) [periplasm] => H+ [cytosol] + octadecanoate (n-C18:0) [cytosol]. Octadecanoate transport via proton symport, periplasmatic, no gene assigned.
- Lead [extracellular space] <=> Lead [periplasm]. Lead diffusion extracellular to periplasm, no gene assigned.
- ATP [cytosol] + H2O [cytosol] + Lead [cytosol] => ADP [cytosol] + H+ [cytosol] + Lead [periplasm] + phosphate [cytosol]. Lead (Pb+2) ABC transporter, periplasmatic, no gene assigned.
- Protoheme [extracellular space] <=> Protoheme [periplasm]. Protoheme diffusion extracellular to periplasm, no gene assigned.
- ATP [cytosol] + H2O [cytosol] + Protoheme [periplasm] => ADP [cytosol] + H+ [cytosol] + Protoheme [cytosol] + phosphate [cytosol]. Heme transport via ABC system, periplasmatic, no gene assigned.
- L-phenylalanine [extracellular space] <=> L-phenylalanine [periplasm]. L-phenylalanine diffusion extracellular to periplasm, no gene assigned.
- H+ [periplasm] + L-phenylalanine [periplasm] <=> H+ [cytosol] + L-phenylalanine [cytosol]. L-phenylalanine reversible transport via proton symport, periplasmatic, no gene assigned.
- H+ [periplasm] + phosphate [periplasm] => H+ [cytosol] + phosphate [cytosol]. PIt6b irreversible, periplasmatic, no gene assigned.
- 3 Sodium [periplasm] + phosphate [periplasm] => 3 Sodium [cytosol] + phosphate [cytosol]. PIt7ir, periplasmatic, no gene assigned.
- phosphate [extracellular space] <=> phosphate [periplasm]. hydrogenphosphate diffusion extracellular to periplasm, no gene assigned.
- (R)-Pantothenate [extracellular space] <=> (R)-Pantothenate [periplasm]. (R)-Pantothenate diffusion extracellular to periplasm, no gene assigned.
- ATP [cytosol] + H2O [cytosol] + (R)-Pantothenate [periplasm] => ADP [cytosol] + H+ [cytosol] + phosphate [cytosol] + (R)-Pantothenate [cytosol]. Pantothenate transport via ECF transporter, periplasmatic, no gene assigned.
- H+ [cytosol] + Diphosphate [cytosol] => H+ [periplasm] + Diphosphate [periplasm]. Diphosphate export via proton symport, periplasmatic, no gene assigned.
- Diphosphate [extracellular space] <=> Diphosphate [periplasm]. Diphosphate diffusion extracellular to periplasm, no gene assigned.
- L-proline [extracellular space] <=> L-proline [periplasm]. L-proline diffusion extracellular to periplasm, no gene assigned.
- H+ [periplasm] + L-proline [periplasm] <=> H+ [cytosol] + L-proline [cytosol]. L-Proline Reversible Transport via Proton Symport, periplasmatic, no gene assigned.
- Putrescine [extracellular space] <=> Putrescine [periplasm]. Putrescine diffusion extracellular to periplasm, no gene assigned.
- H+ [periplasm] + Putrescine [periplasm] => H+ [cytosol] + Putrescine [cytosol]. putrescine transport in via proton symport, periplasmatic, no gene assigned.
- Riboflavin [extracellular space] <=> Riboflavin [periplasm]. Riboflavin diffusion extracellular to periplasm, no gene assigned.
- H+ [periplasm] + Riboflavin [periplasm] <=> H+ [cytosol] + Riboflavin [cytosol]. riboflavin transport in via proton symport reversible, periplasmatic, no gene assigned.
- L-serine [extracellular space] <=> L-serine [periplasm]. L-serine diffusion extracellular to periplasm, no gene assigned.
- H+ [periplasm] + L-serine [periplasm] <=> H+ [cytosol] + L-serine [cytosol]. L-serine reversible transport via proton symport, periplasmatic, no gene assigned.
- Siroheme [extracellular space] <=> Siroheme [periplasm]. Siroheme diffusion extracellular to periplasm, no gene assigned.
- ATP [cytosol] + H2O [cytosol] + Siroheme [periplasm] => ADP [cytosol] + H+ [cytosol] + phosphate [cytosol] + Siroheme [cytosol]. Siroheme transport via ABC system, periplasmatic, no gene assigned.
- sulfate [extracellular space] <=> sulfate [periplasm]. sulfate diffusion extracellular to periplasm, no gene assigned.
- H+ [periplasm] + sulfate [periplasm] <=> H+ [cytosol] + sulfate [cytosol]. sulfate transport in via proton symport, periplasmatic, no gene assigned.
- Spermidine [extracellular space] <=> Spermidine [periplasm]. Spermidine diffusion extracellular to periplasm, no gene assigned.
- ATP [cytosol] + H2O [cytosol] + Spermidine [periplasm] => ADP [cytosol] + H+ [cytosol] + phosphate [cytosol] + Spermidine [cytosol]. spermidine transport via ABC system, periplasmatic (EC 3.6.3.31), no gene assigned.
- Succinate [extracellular space] <=> Succinate [periplasm]. Succinate diffusion extracellular to periplasm, no gene assigned.
- H+ [periplasm] + Succinate [periplasm] <=> H+ [cytosol] + Succinate [cytosol]. succinate transport via proton symport, periplasmatic, no gene assigned.
- Thiamin [extracellular space] <=> Thiamin [periplasm]. Thiamin diffusion extracellular to periplasm, no gene assigned.
- ATP [cytosol] + H2O [cytosol] + Thiamin [periplasm] => ADP [cytosol] + H+ [cytosol] + phosphate [cytosol] + Thiamin [cytosol]. thiamine transport via ABC system, periplasmatic, no gene assigned.
- L-threonine [extracellular space] <=> L-threonine [periplasm]. L-threonine diffusion extracellular to periplasm, no gene assigned.
- H+ [periplasm] + L-threonine [periplasm] <=> H+ [cytosol] + L-threonine [cytosol]. L-threonine reversible transport via proton symport, periplasmatic, no gene assigned.
- Thymidine [extracellular space] <=> Thymidine [periplasm]. Thymidine diffusion extracellular to periplasm, no gene assigned.
- H+ [periplasm] + Thymidine [periplasm] <=> H+ [cytosol] + Thymidine [cytosol]. Thymidine Transport in via Proton Symport Reversible, periplasmatic, no gene assigned.
- L-tryptophan [extracellular space] <=> L-tryptophan [periplasm]. L-tryptophan diffusion extracellular to periplasm, no gene assigned.
- H+ [periplasm] + L-tryptophan [periplasm] <=> H+ [cytosol] + L-tryptophan [cytosol]. L-tryptophan reversible transport via proton symport, periplasmatic, no gene assigned.
- tetradecanoate (n-C14:0) [extracellular space] <=> tetradecanoate (n-C14:0) [periplasm]. tetradecanoate (n-C14:0) diffusion extracellular to periplasm, no gene assigned.
- H+ [periplasm] + tetradecanoate (n-C14:0) [periplasm] => H+ [cytosol] + tetradecanoate (n-C14:0) [cytosol]. Tetradecanoate transport via proton symport, periplasmatic, no gene assigned.
- L-tyrosine [extracellular space] <=> L-tyrosine [periplasm]. L-tyrosine diffusion extracellular to periplasm, no gene assigned.
- H+ [periplasm] + L-tyrosine [periplasm] <=> H+ [cytosol] + L-tyrosine [cytosol]. L-tyrosine reversible transport via proton symport, periplasmatic, no gene assigned.
- Uridine [extracellular space] <=> Uridine [periplasm]. Uridine diffusion extracellular to periplasm, no gene assigned.
- H+ [periplasm] + Uridine [periplasm] <=> H+ [cytosol] + Uridine [cytosol]. Uridine Transport in via Proton Symport Reversible, periplasmatic, no gene assigned.
- L-valine [extracellular space] <=> L-valine [periplasm]. L-valine diffusion extracellular to periplasm, no gene assigned.
- H+ [periplasm] + L-valine [periplasm] <=> H+ [cytosol] + L-valine [cytosol]. L-valine reversible transport via proton symport, periplasmatic, no gene assigned.
- Zinc [extracellular space] <=> Zinc [periplasm]. Zinc diffusion extracellular to periplasm, no gene assigned.
- ATP [cytosol] + H2O [cytosol] + Zinc [periplasm] => ADP [cytosol] + H+ [cytosol] + phosphate [cytosol] + Zinc [cytosol]. zinc transport via ABC system, periplasmatic (EC 3.6.3.5), no gene assigned.